AMP biosynthesis via salvage pathway in Akanthomyces lecanii RCEF 1005

Class: Purine metabolism. Proteins placed by automatic annotation (unreviewed entries).

Sub-pathway: AMP from adenine
Step 1 of 1: adenine phosphoribosyltransferase (EC 2.4.2.7). Genes: LEL_00791 (A0A162KMH7)
  AMP + diphosphate = 5-phospho-alpha-D-ribose 1-diphosphate + adenine [RHEA:16609]

Sub-pathway: AMP from adenosine
Step 1 of 1: adenosine kinase (EC 2.7.1.20). Genes: LEL_08168 (A0A168F2Y7)
  adenosine + ATP = AMP + ADP + H(+) [RHEA:20824]
